Pathway: Oxidative phosphorylation - Acidovorax facilis
KEGG pathway afac00190
Organism: Acidovorax facilis (Prokaryotes > Bacteria > Betaproteobacteria > Acidovorax)
Derived from the reference map by orthology, which does not show that the pathway is active here.
Only part of this genome's gene assignments is listed here.
Class: Metabolism > Energy metabolism

Reactions
Succinate + Quinone => Fumarate + Hydroquinone. Quinone + Succinate <=> Hydroquinone + Fumarate (R02164, EC 1.3.5.1). Catalysed by succinate dehydrogenase flavoprotein subunit: sdhA (ACN9MJ_08270); succinate dehydrogenase iron-sulfur subunit: ACN9MJ_08265; succinate dehydrogenase membrane anchor subunit: sdhD (ACN9MJ_08275).
Ubiquinone + NADH + H+ => Ubiquinol + NAD+. Ubiquinone + NADH + H+ + 4 H+ <=> Ubiquinol + NAD+ + 4 H+ (R11945, EC 7.1.1.2). Catalysed by NADH-quinone oxidoreductase subunit E: nuoE (ACN9MJ_18115); NADH-quinone oxidoreductase subunit F: nuoF (ACN9MJ_18110); NADH-quinone oxidoreductase subunit H: nuoH (ACN9MJ_18100); NADH-quinone oxidoreductase subunit I: nuoI (ACN9MJ_18095); NADH-quinone oxidoreductase subunit J: ACN9MJ_18090; NADH-quinone oxidoreductase subunit K: nuoK (ACN9MJ_18085); NADH-quinone oxidoreductase subunit L: nuoL (ACN9MJ_18080); NADH-quinone oxidoreductase subunit N: nuoN (ACN9MJ_18070).

Other genes on the map
ccoN (ACN9MJ_09500): cytochrome c oxidase cbb3-type subunit I [K00404; EC 7.1.1.9]
ccoO (ACN9MJ_09505): cytochrome c oxidase cbb3-type subunit II [K00405]
ccoP (ACN9MJ_09515): cytochrome c oxidase cbb3-type subunit III [K00406]
petA (ACN9MJ_05400): ubiquinol-cytochrome c reductase iron-sulfur subunit [K00411; EC 7.1.1.8]
ACN9MJ_05405: cytochrome b [K00412]
ACN9MJ_08145: cytochrome ubiquinol oxidase subunit I [K00425; EC 7.1.1.7]
ppk1 (ACN9MJ_16705): polyphosphate kinase [K00937; EC 2.7.4.1]
ppa (ACN9MJ_16410): inorganic pyrophosphatase [K01507; EC 3.6.1.1]
atpB (ACN9MJ_02225): F-type H+-transporting ATPase subunit a [K02108]
atpE (ACN9MJ_02230): F-type H+-transporting ATPase subunit c [K02110]
atpA (ACN9MJ_02245): F-type H+/Na+-transporting ATPase subunit alpha [K02111; EC 7.1.2.2, 7.2.2.1]
atpD (ACN9MJ_02255): F-type H+/Na+-transporting ATPase subunit beta [K02112; EC 7.1.2.2, 7.2.2.1]
atpG (ACN9MJ_02250): F-type H+-transporting ATPase subunit gamma [K02115]
cyoE (ACN9MJ_19975): heme o synthase [K02257; EC 2.5.1.141]
ctaD (ACN9MJ_20020): cytochrome c oxidase subunit I [K02274; EC 7.1.1.9]
coxB (ACN9MJ_20025): cytochrome c oxidase subunit II [K02275; EC 7.1.1.9]
cyoB (ACN9MJ_08340): cytochrome o ubiquinol oxidase subunit I [K02298; EC 7.1.1.3]
cyoD (ACN9MJ_08330): cytochrome o ubiquinol oxidase subunit IV [K02300]
ppk2 (ACN9MJ_06980): polyphosphate kinase [K22468; EC 2.7.4.34]

Modules complete in this genome
Cytochrome c oxidase, cbb3-type (M00156)
NADH:quinone oxidoreductase, prokaryotes (M00144)
Succinate dehydrogenase, prokaryotes (M00149)
Cytochrome bc1 complex respiratory unit (M00151)
Cytochrome c oxidase, prokaryotes (M00155)
F-type ATPase, prokaryotes and chloroplasts (M00157)
